One subsystem of AGORA2 Staphylococcus pseudintermedius ED99, a genome-scale metabolic model of Staphylococcus pseudintermedius ED99, version 2.01: 15 reactions and 16 genes.

1. 5aizc decarboxylase, EC 4.1.1.21
   5-amino-1-(5-phospho-D-ribosyl)imidazole-4-carboxylate + proton → 5-amino-1-(5-phospho-D-ribosyl)imidazole + Carbon dioxide  (cytosol)
   Genes: (SPSE_RS08160 and SPSE_RS08155) or SPSE_RS08155 or SPSE_RS08160
   MetaNetX MNXR81638

2. 5-Hydroxyisourate amidohydrolase
   5-Hydroxyisourate + Water ⇌ 5-Hydroxy-2-oxo-4-ureido-2,5-dihydro-1H-imidazole-5-carboxylate + proton  (cytosol)
   Genes: P3U61_RS07720 [WP_014614156.1] or SPSE_RS07545

3. Adenosine Deaminase, EC 3.5.4.4
   Adenosine + Water + proton → Inosine + Ammonium  (cytosol)
   Genes: SPSE_RS11705 or WP_014614917.1
   Rhea 24411; KEGG R01560; MetaNetX MNXR95432

4. Purine-Nucleoside Phosphorylase (Inosine), EC 2.4.2.1, 2.4.2.15
   Inosine + hydrogenphosphate ⇌ Hypoxanthine + alpha-D-Ribose 1-phosphate  (cytosol)
   Genes: SPSE_RS03190 or WP_014613307.1
   Rhea 27649; KEGG R01863; MetaNetX MNXR103347

5. Purine-Nucleoside Phosphorylase (Deoxyinosine), EC 2.4.2.1, 2.4.2.4
   Deoxyinosine + hydrogenphosphate ⇌ 2-Deoxy-D-ribose 1-phosphate + Hypoxanthine  (cytosol)
   Genes: SPSE_RS03190 or WP_014613307.1
   Rhea 27753; KEGG R02748; MetaNetX MNXR103348

6. Purine-Nucleoside Phosphorylase (Deoxyadenosine), EC 2.4.2.1
   2-deoxyadenosine + hydrogenphosphate ⇌ 2-Deoxy-D-ribose 1-phosphate + Adenine  (cytosol)
   Genes: SPSE_RS03190 or WP_014613307.1
   Rhea 27745; KEGG R02557; MetaNetX MNXR103344

7. Purine-Nucleoside Phosphorylase (Deoxyguanosine), EC 2.4.2.1, 2.4.2.4
   Deoxyguanosine + hydrogenphosphate ⇌ 2-Deoxy-D-ribose 1-phosphate + Guanine  (cytosol)
   Genes: SPSE_RS03190 or WP_014613307.1
   Rhea 27741; KEGG R01969; MetaNetX MNXR103346

8. Guanine Deaminase, EC 3.5.4.3
   Guanine + Water + proton → Ammonium + Xanthine  (cytosol)
   Genes: WP_014614917.1 or SPSE_RS11705
   Rhea 14668; KEGG R01676; MetaNetX MNXR100464

9. xanthine phosphoribosyltransferase, EC 2.4.2.22, 2.4.2.8
   5-Phospho-alpha-D-ribose 1-diphosphate + Xanthine → Diphosphate + Xanthosine 5-phosphate  (cytosol)
   Genes: 984892.3.2286.peg
   KEGG R02142; MetaNetX MNXR105243

10. Xanthine phosphoribosyltransferase, reversible, EC 2.4.2.22, 2.4.2.8
   Diphosphate + Xanthosine 5-phosphate ⇌ 5-Phospho-alpha-D-ribose 1-diphosphate + Xanthine  (cytosol)
   Genes: SPSE_RS10930 or (SPSE_RS11615 or WP_014614899.1)
   MetaNetX MNXR70076

11. Purine-Nucleoside Phosphorylase (Guanosine), EC 2.4.2.1, 2.4.2.15
   Guanosine + hydrogenphosphate ⇌ Guanine + alpha-D-Ribose 1-phosphate  (cytosol)
   Genes: SPSE_RS03190 or WP_014613307.1
   Rhea 13236; KEGG R02147; MetaNetX MNXR103345

12. Purine nucleoside:orthophosphate ribosyltransferase
   Nebularine + hydrogenphosphate ⇌ Purine + alpha-D-Ribose 1-phosphate  (cytosol)
   Genes: WP_014613307.1

13. Urate-3-ribonucleoside:orthophosphate D-ribosyltransferase
   hydrogenphosphate + Urate-3-ribonucleoside ⇌ alpha-D-Ribose 1-phosphate + Urate  (cytosol)
   Genes: SPSE_RS03195 or WP_014613308.1

14. adenosine hydrolase, EC 3.2.2.8
   Adenosine + Water → Adenine + D-ribose  (cytosol)
   Genes: SPSE_RS08200
   MetaNetX MNXR68287

15. Allantoate amidinohydrolase, EC 3.5.3.4
   allantoate + Water ⇌ (-)-Ureidoglycolate + Urea  (cytosol)
   Genes: WP_014613127.1
   MetaNetX MNXR665

Subsystem: Purine catabolism